Dimethylallyl diphosphate biosynthesis in Anoxybacillus suryakundensis

Class: Isoprenoid biosynthesis. Proteins placed by automatic annotation (unreviewed entries).

Sub-pathway: dimethylallyl diphosphate from (2E)-4-hydroxy-3-methylbutenyl diphosphate
Step 1 of 1: 4-hydroxy-3-methylbut-2-enyl diphosphate reductase (EC 1.17.7.4). Genes: ispH (Ga0061060_106130, A0A0K6GN22)
  dimethylallyl diphosphate + 2 oxidized [2Fe-2S]-[ferredoxin] + H2O = (2E)-4-hydroxy-3-methylbut-2-enyl diphosphate + 2 reduced [2Fe-2S]-[ferredoxin] + 2 H(+) [RHEA:24825]
  isopentenyl diphosphate + 2 oxidized [2Fe-2S]-[ferredoxin] + H2O = (2E)-4-hydroxy-3-methylbut-2-enyl diphosphate + 2 reduced [2Fe-2S]-[ferredoxin] + 2 H(+) [RHEA:24488]
